A KEGG organism pathway
Organism: Treponema pallidum subsp. pallidum Nichols (Prokaryotes > Bacteria > Spirochaetota > Treponema)
The steps and any description are KEGG's general ones. This genome's genes are matched to them by orthology.

## Reactions
  L-Alanine <=> D-Alanine (R00401, EC 5.1.1.1). Catalysed by alanine racemase: TP_0681.
  D-Alanine => D-Alanyl-D-alanine. ATP + 2 D-Alanine <=> ADP + Orthophosphate + D-Alanyl-D-alanine (R01150, EC 6.3.2.4). Catalysed by D-alanine-D-alanine ligase: TP_0670.
  D-Glutamate => UDP-N-acetylmuramoyl-L-alanyl-D-glutamate. ATP + UDP-N-acetylmuramoyl-L-alanine + D-Glutamate <=> ADP + Orthophosphate + UDP-N-acetylmuramoyl-L-alanyl-D-glutamate (R02783, EC 6.3.2.9). Catalysed by UDP-N-acetylmuramoylalanine--D-glutamate ligase: TP_0903.
  L-Glutamate <=> D-Glutamate (R00260, EC 5.1.1.3). Catalysed by glutamate racemase: TP_0406.

Name of this pathway: D-Amino acid metabolism - Treponema pallidum subsp. pallidum Nichols
KEGG pathway tpa00470
Class: Metabolism > Metabolism of other amino acids
